# Cldn11
Organism: Mus musculus (translated from human by orthology)
Evidence: text mining, prediction, high-throughput screens or automatic expansion of pathway diagrams; not curated as such by hand
Identifier: Q60771
Protein name: Claudin-11

Text-mined or predicted regulation:
- Prdm14 (PR domain zinc finger protein 14) regulates transcription of Cldn11 [PAZAR, DoRothEA confidence D; PMID 20953172]
- Transcription factors without a cited paper, each regulates transcription of Cldn11: Brf2, E2f7 [ReMap, DoRothEA confidence D]; Cebpb, Ep300 [ENCODE-distal]; Ctcf [ENCODE-proximal, PAZAR, DoRothEA confidence D]; E2f1, Egr1, Esr1, Fos, Foxa1, Gata3, Hnf4a, Mitf, Sox2, Stat1, Tfap2c [PAZAR, DoRothEA confidence D]; Foxp1 [ARACNe-GTEx, PAZAR, DoRothEA confidence D]; Gata2 [ENCODE-distal, PAZAR, DoRothEA confidence D]; Rad21 [ENCODE-proximal]